Bacterial secretion system - Thioclava electrotropha
KEGG pathway tec03070
Organism: Thioclava electrotropha (Prokaryotes > Bacteria > Alphaproteobacteria > Thioclava)
The steps and any description are KEGG's general ones. This genome's genes are matched to them by orthology.
Class: Environmental Information Processing > Membrane transport

## Genes
* AKL02_017545: TolC family outer membrane protein [K12340]
* secD (AKL02_010120): protein translocase subunit SecD [K03072]
* secF (AKL02_010125): protein translocase subunit SecF [K03074]
* secE (AKL02_018390): preprotein translocase subunit SecE [K03073]
* secG (AKL02_006105): preprotein translocase subunit SecG [K03075]
* secY (AKL02_002760): preprotein translocase subunit SecY [K03076]
* yajC (AKL02_010115): preprotein translocase subunit YajC [K03210]
* yidC (AKL02_005350): membrane protein insertase YidC [K03217]
* secA (AKL02_000555): preprotein translocase subunit SecA [K03070; EC 7.4.2.8]
* AKL02_006395: preprotein translocase subunit SecA [K03070; EC 7.4.2.8]
* ftsY (AKL02_005935): signal recognition particle-docking protein FtsY [K03110]
* secB (AKL02_019885): protein-export chaperone SecB [K03071]
* ffh (AKL02_002030): signal recognition particle protein [K03106; EC 3.6.5.4]
* AKL02_013775: Sec-independent protein translocase TatA [K03116]
* tatB (AKL02_013770): twin-arginine translocase subunit TatB [K03117]
* tatC (AKL02_013765): twin-arginine translocase subunit TatC [K03118]
